EMBL GEMs Leucobacter komagatae VKM ST2845: Other Amino Acid Metabolism
Organism: Leucobacter komagatae VKM ST2845
3 reactions and 4 genes.
The model file names no subsystems; reactions are grouped by the subsystem or pathway that their identifiers have in BiGG, VMH, KEGG or MetaCyc, so a group may be only a fragment of its pathway.

1. Choline dehydrogenase (CHOLD), EC 1.1.1.1
   Choline + NAD+ → Betaine aldehyde + H+ + NADH  (cytosol)
   Genes: WP_042545161.1

2. D amino acid oxidase (DALAOX), EC 1.4.3.3
   D-Alanine + H2O + O2 → Hydrogen peroxide + Ammonium + Pyruvate  (cytosol)
   Genes: WP_042544787.1

3. G glutamyltransferase (GTMLT), EC 2.3.2.2
   L-Alanine + Reduced glutathione → Cys-Gly + 5 L Glutamyl L alanine  (cytosol)
   Genes: WP_042542527.1 and WP_052492760.1

Genes: WP_042545161.1, WP_042544787.1, WP_042542527.1, WP_052492760.1